# DNA damage response > nonhomologous end-joining (NHEJ) repair

Organism: Pisum sativum
Source: MapMan bin assignment (PLAZA 5.0)

DNA damage response > nonhomologous end-joining (NHEJ) repair > Ku70-Ku80 helicase complex (2):
Psat7g233440, Psat6g243280

DNA damage response > nonhomologous end-joining (NHEJ) repair > KU-helicase-associated DNA exonuclease (WEX) (1):
- Psat5g100080

DNA damage response > nonhomologous end-joining (NHEJ) repair > LIG4-XRCC4 ligase complex (3):
Psat1g144400, Psat4g107880, Psat1g144440

DNA damage response > nonhomologous end-joining (NHEJ) repair > protein ADP-ribosyltransferase (PARP3) (1):
Psat7g189040

DNA damage response > nonhomologous end-joining (NHEJ) repair > DNA ligase (LIG6) (1):
- Psat3g096760

Identifier: 14.4
Parent bin: DNA damage response
Child terms with annotated genes: DNA damage response > nonhomologous end-joining (NHEJ) repair > Ku70-Ku80 helicase complex (2); DNA damage response > nonhomologous end-joining (NHEJ) repair > KU-helicase-associated DNA exonuclease (WEX) (1); DNA damage response > nonhomologous end-joining (NHEJ) repair > LIG4-XRCC4 ligase complex (3); DNA damage response > nonhomologous end-joining (NHEJ) repair > protein ADP-ribosyltransferase (PARP3) (1); DNA damage response > nonhomologous end-joining (NHEJ) repair > DNA ligase (LIG6) (1)
